Cobalamine/B12 biosynthesis in Weeksella virosa DSM 16922

Genome GCF_000189415.1 (Bacteroidota); 3 of 24 orthologous groups present.

- PduO, Cob(II)alamin adenosyltransferase (COG2096; EC 2.5.1.17): WEEVI_RS09405 (WP_013598906.1, 188 aa)
  (1) 2 cob(II)alamin + reduced [electron-transfer flavoprotein] + 2 ATP = 2 adenosylcob(III)alamin + 2 triphosphate + oxidized [electron-transfer flavoprotein] + 3 H(+). (2) 2 cob(II)yrinate a,c diamide + reduced [electron-transfer flavoprotein] + 2 ATP = 2 adenosylcob(III)yrinate a,c-diamide + 2 triphosphate + oxidized [electron-transfer flavoprotein] + 3 H(+)
- CobS, Cobalamin synthase CobS (adenosylcobinamide-GDP ribazoletransferase) (COG0368; EC 2.7.8.26): WEEVI_RS10130 (WP_013599034.1, 259 aa)
  (1) alpha-ribazole + adenosylcob(III)inamide-GDP = adenosylcob(III)alamin + GMP + H(+). (2) alpha-ribazole 5'-phosphate + adenosylcob(III)inamide-GDP = adenosylcob(III)alamin 5'-phosphate + GMP + H(+)
- CobT, NaMN:DMB phosphoribosyltransferase (COG2038; EC 2.4.2.21): WEEVI_RS10125 (WP_081448715.1, 339 aa)
  5,6-dimethylbenzimidazole + nicotinate beta-D-ribonucleotide = alpha-ribazole 5'-phosphate + nicotinate + H(+)
Not found in this genome: CysG (COG0007), CobF (COG2243), CobJ (COG1010), CobM (COG2875), CobK (COG2099), CobL (COG2241), CobL (COG2242), CobH (COG2082), CobB (COG1797), CobN (COG1429), CobT2 (COG4547), BtuR (COG2109), CobQ (COG1492), CbiB (COG1270), CobY (COG2266), CobU (COG2087), CbiK (COG4822), SirB (COG2138), CbiG (COG2073), CbiD (COG1903), CbiZ (COG1865)
